Phytohormone action > jasmonic acid > biosynthesis > 13-lipoxygenase (LOX)
Cenchrus purpureus, MapMan bin assignment (PLAZA 5.0)

Identifier: 11.7.1.2
Parent bin: Phytohormone action > jasmonic acid > biosynthesis

Genes assigned to this bin (6):
GWHGAORA036892, GWHGAORA057005, GWHGAORA015730, GWHGAORA015731, GWHGAORA058713, GWHGAORA011946
